Organism: Vreelandella andesensis. Proteins placed by automatic annotation (unreviewed entries).

Sub-pathway: 5-aminolevulinate from L-glutamyl-tRNA(Glu)
Step 1 of 2: glutamyl-tRNA reductase (EC 1.2.1.70). Genes: hemA (ELY33_01965, A0A433KWY9)
  (S)-4-amino-5-oxopentanoate + tRNA(Glu) + NADP(+) = L-glutamyl-tRNA(Glu) + NADPH + H(+) [RHEA:12344]
Step 2 of 2: glutamate-1-semialdehyde 2,1-aminomutase (EC 5.4.3.8). Genes: hemL (ELY33_09840, A0A433KKX3)
  (S)-4-amino-5-oxopentanoate = 5-aminolevulinate [RHEA:14265]

Sub-pathway: coproporphyrinogen-III from 5-aminolevulinate
Step 1 of 4: porphobilinogen synthase (EC 4.2.1.24). Genes: hemB (ELY33_00345, A0A3S0YBF0)
  2 5-aminolevulinate = porphobilinogen + 2 H2O + H(+) [RHEA:24064]
Step 2 of 4: hydroxymethylbilane synthase (EC 2.5.1.61). Genes: hemC (ELY33_10405, A0A433KKU0)
  4 porphobilinogen + H2O = hydroxymethylbilane + 4 NH4(+) [RHEA:13185]
Step 3 of 4: uroporphyrinogen-III synthase (EC 4.2.1.75). Genes: ELY33_10400 (A0A3S0W7A2)
  hydroxymethylbilane = uroporphyrinogen III + H2O [RHEA:18965]
Step 4 of 4: uroporphyrinogen decarboxylase (EC 4.1.1.37). Genes: hemE (ELY33_10755, A0A433KKH2)
  uroporphyrinogen III + 4 H(+) = coproporphyrinogen III + 4 CO2 [RHEA:19865]

Sub-pathway: protoporphyrinogen-IX from coproporphyrinogen-III (AdoMet route)
Step 1 of 1: coproporphyrinogen dehydrogenase (EC 1.3.98.3). Genes: hemN (ELY33_16060, A0A433KEE8)
  coproporphyrinogen III + 2 S-adenosyl-L-methionine = protoporphyrinogen IX + 2 5'-deoxyadenosine + 2 L-methionine + 2 CO2 [RHEA:15425]

Sub-pathway: protoporphyrinogen-IX from coproporphyrinogen-III (O2 route)
Step 1 of 1: coproporphyrinogen oxidase (EC 1.3.3.3). Genes: hemF (ELY33_12495, A0A3S0W2E4)
  coproporphyrinogen III + O2 + 2 H(+) = protoporphyrinogen IX + 2 CO2 + 2 H2O [RHEA:18257]

Sub-pathway: protoporphyrin-IX from protoporphyrinogen-IX
Step 1 of 1. Genes: hemJ (ELY33_09850, A0A3S0W756), ELY33_13785 (A0A433KI12)
  protoporphyrinogen IX + 3 A = protoporphyrin IX + 3 AH2 [RHEA:62000]

Pathway: protoporphyrin-IX biosynthesis (porphyrin-containing compound metabolism) in Vreelandella andesensis.
